Valine, leucine and isoleucine degradation in unclassified Clostridiales 5 (metagenomic species pangenome msp_0513)
Subsystem of Gut microbiome atlas model msp_0513, a genome-scale metabolic model of unclassified Clostridiales 5 (metagenomic species pangenome msp_0513). It holds 3 reactions.
The model file names no subsystems; reactions are grouped by the subsystem or pathway that their identifiers have in BiGG, VMH, KEGG or MetaCyc, so a group may be only a fragment of its pathway.

reaction | equation | compartment | EC | gene rule | PMID
rxn01355: Propanoyl-CoA:carbon-dioxide ligase (ADP-forming) | ATP + Propionyl-CoA + H2CO3 => ADP + Phosphate + H+ + D-methylmalonyl-CoA | cytosol | 6.4.1.3 | - | -
rxn02866: 3-Methylbutanoyl-CoA:(acceptor) 2,3-oxidoreductase | FADH2 + Dimethylacryloyl-CoA => FAD + Isovaleryl-CoA | cytosol | 1.3.99.3, 1.3.99.10 | - | -
rxn02889: 3-Methylcrotonoyl-CoA:carbon-dioxide ligase (ADP-forming) | ATP + H2CO3 + Dimethylacryloyl-CoA <=> ADP + Phosphate + H+ + 3-Methylglutaconyl-CoA | cytosol | 6.4.1.4 | - | -